EMBL GEMs Alishewanella agri BL06: Putative Transporters
Organism: Alishewanella agri BL06
3 reactions and 1 gene.
The model file names no subsystems; reactions are grouped by the subsystem or pathway that their identifiers have in BiGG, VMH, KEGG or MetaCyc, so a group may be only a fragment of its pathway.

- 4-Aminobutanoate [cytosol] + L-Glutamate [extracellular space] ⇌ L-Glutamate [cytosol] + 4-Aminobutanoate [extracellular space]. 4-aminobutyrate/glutamate antiport, no gene assigned.
- 3-hydroxycinnamic acid [extracellular space] + H+ [extracellular space] ⇌ 3-hydroxycinnamic acid [cytosol] + H+ [cytosol]. 3-hydroxycinnamic acid transport via proton symport, reversible, encoded by WP_008983822.1.
- 3-(3-hydroxy-phenyl)propionate [extracellular space] + H+ [extracellular space] ⇌ 3-(3-hydroxy-phenyl)propionate [cytosol] + H+ [cytosol]. 3-(3-hydroxyphenyl)propionate transport via proton symport, reversible, encoded by WP_008983822.1.